MapMan bin: RNA processing > organelle machinery > RNA modification > C-to-U RNA editing > PPR-type RNA editing factor activities > RNA editing factor (CWM1)
Species: Setaria italica
Database: MapMan bin assignment (PLAZA 5.0)
Identifier: 16.11.3.3.4.61
Parent bin: RNA processing > organelle machinery > RNA modification > C-to-U RNA editing > PPR-type RNA editing factor activities

Genes assigned to this bin (1):
- Seita.5G139900
